EMBL GEMs Xenorhabdus innexi HGB1681 deposited as PTA 6826 in the American Type Culture Collection: Methylglyoxal Metabolism
Organism: Xenorhabdus innexi HGB1681 deposited as PTA 6826 in the American Type Culture Collection
4 reactions and 7 genes.
The model file names no subsystems; reactions are grouped by the subsystem or pathway that their identifiers have in BiGG, VMH, KEGG or MetaCyc, so a group may be only a fragment of its pathway.

1. Methylglyoxal synthase (MGSA), EC 4.2.3.3
   Dihydroxyacetone phosphate -> Methylglyoxal + Phosphate  (cytosol)
   Genes: WP_086956230.1 (can also be spontaneous)

2. Aldose reductase (methylglyoxal) (ALR2), EC 1.1.1.-
   H+ + Methylglyoxal + NADPH -> Acetol + NADP+  (cytosol)
   Genes: WP_086953154.1 or WP_086954235.1 or WP_086956597.1

3. Lactoylglutathione lyase (LGTHL), EC 4.4.1.5
   Reduced glutathione + Methylglyoxal -> (R)-S-Lactoylglutathione  (cytosol)
   Genes: WP_086953368.1

4. Hydroxyacylglutathione hydrolase (GLYOX), EC 3.1.2.6
   H2O + (R)-S-Lactoylglutathione -> Reduced glutathione + H+ + D-Lactate  (cytosol)
   Genes: WP_086953625.1 or WP_086955807.1

Genes: WP_086953154.1, WP_086954235.1, WP_086956597.1, WP_086953625.1, WP_086955807.1, WP_086953368.1, WP_086956230.1